TCA cycle, glyoxylate bypass in Dyella thiooxydans ATSB10

Genome GCF_001641285.1 (Gammaproteobacteria); 2 of 2 orthologous groups present.

- AceA, Isocitrate lyase (COG2224; EC 4.1.3.1): ATSB10_RS13110 (WP_063673225.1, 429 aa)
  D-threo-isocitrate = glyoxylate + succinate
- AceB, Malate synthase (COG2225; EC 2.3.3.9): ATSB10_RS13105 (WP_063673224.1, 530 aa)
  glyoxylate + acetyl-CoA + H2O = (S)-malate + CoA + H(+)
